Pathway: Valine, leucine and isoleucine biosynthesis - Aquimarina besae
KEGG pathway abez00290
Organism: Aquimarina besae (Prokaryotes > Bacteria > Bacteroidota > Aquimarina)
Genes are placed on KEGG's reference pathway by orthology. The organism may not use every step.
Only part of this genome's gene assignments is listed here.
Class: Metabolism > Amino acid metabolism

Valine/isoleucine biosynthesis, pyruvate => valine / 2-oxobutanoate => isoleucine (module M00019, complete in this genome):
Step 1: Pyruvate => (S)-2-Acetolactate. (S)-2-Acetolactate + CO2 <=> 2 Pyruvate (R00226, EC 2.2.1.6). Catalysed by acetolactate synthase I/III small subunit: ilvN (ACE94K_19140).
Step 2: (S)-2-Acetolactate <=> 3-Hydroxy-3-methyl-2-oxobutanoic acid (R05071, EC 1.1.1.86). Catalysed by ketol-acid reductoisomerase: ilvC (ACE94K_19135).
Step 3: 3-Hydroxy-3-methyl-2-oxobutanoic acid <=> (R)-2,3-Dihydroxy-3-methylbutanoate. (R)-2,3-Dihydroxy-3-methylbutanoate + NADP+ <=> 3-Hydroxy-3-methyl-2-oxobutanoic acid + NADPH + H+ (R04440, EC 1.1.1.86). Catalysed by ketol-acid reductoisomerase: ilvC.
  Alternative to steps 2-3: (S)-2-Acetolactate => (R)-2,3-Dihydroxy-3-methylbutanoate. (R)-2,3-Dihydroxy-3-methylbutanoate + NADP+ <=> (S)-2-Acetolactate + NADPH + H+ (R04439, EC 1.1.1.86). Catalysed by ketol-acid reductoisomerase: ilvC.
Step 4: (R)-2,3-Dihydroxy-3-methylbutanoate => 3-Methyl-2-oxobutanoic acid. (R)-2,3-Dihydroxy-3-methylbutanoate <=> 3-Methyl-2-oxobutanoic acid + H2O (R04441, EC 4.2.1.9). Catalysed by dihydroxy-acid dehydratase: ilvD (ACE94K_19150).
Step 5: 3-Methyl-2-oxobutanoic acid => L-Valine. Reaction R01214.
Step 6: New starting compound: 2-Oxobutanoate => (S)-2-Aceto-2-hydroxybutanoate. Pyruvate + 2-Oxobutanoate <=> (S)-2-Aceto-2-hydroxybutanoate + CO2 (R08648, EC 2.2.1.6). Catalysed by acetolactate synthase I/III small subunit: ilvN.
Step 7: (S)-2-Aceto-2-hydroxybutanoate <=> (R)-3-Hydroxy-3-methyl-2-oxopentanoate (R05069, EC 1.1.1.86). Catalysed by ketol-acid reductoisomerase: ilvC.
Step 8: (R)-3-Hydroxy-3-methyl-2-oxopentanoate <=> (R)-2,3-Dihydroxy-3-methylpentanoate. (R)-2,3-Dihydroxy-3-methylpentanoate + NADP+ <=> (R)-3-Hydroxy-3-methyl-2-oxopentanoate + NADPH + H+ (R05068, EC 1.1.1.86). Catalysed by ketol-acid reductoisomerase: ilvC.
Step 9: (R)-2,3-Dihydroxy-3-methylpentanoate => (S)-3-Methyl-2-oxopentanoic acid. (R)-2,3-Dihydroxy-3-methylpentanoate <=> (S)-3-Methyl-2-oxopentanoic acid + H2O (R05070, EC 4.2.1.9). Catalysed by dihydroxy-acid dehydratase: ilvD.
Step 10: (S)-3-Methyl-2-oxopentanoic acid => L-Isoleucine. Reaction R02199.

Isoleucine biosynthesis, pyruvate => 2-oxobutanoate (module M00535, complete in this genome):
Step 1: Pyruvate => (R)-2-Methylmalate. Reaction R07399.
Step 2: (R)-2-Methylmalate => 2-Methylmaleate. (R)-2-Methylmalate <=> 2-Methylmaleate + H2O (R03896, EC 4.2.1.35). Catalysed by 3-isopropylmalate/(R)-2-methylmalate dehydratase large subunit: leuC (ACE94K_00970), leuC (ACE94K_18790); 3-isopropylmalate/(R)-2-methylmalate dehydratase small subunit: leuD (ACE94K_00975), leuD (ACE94K_18795).
Step 3: 2-Methylmaleate => D-erythro-3-Methylmalate. 2-Methylmaleate + H2O <=> D-erythro-3-Methylmalate (R03898, EC 4.2.1.35). Catalysed by 3-isopropylmalate/(R)-2-methylmalate dehydratase large subunit: leuC; 3-isopropylmalate/(R)-2-methylmalate dehydratase small subunit: leuD.
Step 4: D-erythro-3-Methylmalate => 2-Oxobutanoate. 2-Oxobutanoate + CO2 + NADH + H+ <=> D-erythro-3-Methylmalate + NAD+ (R00994, EC 1.1.1.85). Catalysed by 3-isopropylmalate dehydrogenase: leuB (ACE94K_00985), leuB (ACE94K_18800).

Leucine biosynthesis, 2-oxoisovalerate => 2-oxoisocaproate (module M00432, complete in this genome):
Step 1: 3-Methyl-2-oxobutanoic acid + Acetyl-CoA => alpha-Isopropylmalate. Reaction R01213.
Step 2: alpha-Isopropylmalate <=> (2R,3S)-3-Isopropylmalate. alpha-Isopropylmalate <=> 2-Isopropylmaleate + H2O (R03968, EC 4.2.1.33). Catalysed by 3-isopropylmalate/(R)-2-methylmalate dehydratase large subunit: leuC; 3-isopropylmalate/(R)-2-methylmalate dehydratase small subunit: leuD. Then: (2R,3S)-3-Isopropylmalate <=> 2-Isopropylmaleate + H2O (R04001, EC 4.2.1.33). Catalysed by 3-isopropylmalate/(R)-2-methylmalate dehydratase large subunit: leuC; 3-isopropylmalate/(R)-2-methylmalate dehydratase small subunit: leuD.
Step 3: (2R,3S)-3-Isopropylmalate => 4-Methyl-2-oxopentanoate. (2R,3S)-3-Isopropylmalate + NAD+ <=> (2S)-2-Isopropyl-3-oxosuccinate + NADH + H+ (R04426, EC 1.1.1.85). Catalysed by 3-isopropylmalate dehydrogenase: leuB. Then: 4-Methyl-2-oxopentanoate + CO2 <=> (2S)-2-Isopropyl-3-oxosuccinate (R01652). Non-enzymatic.

Further reactions:
  L-Threonine => 2-Oxobutanoate. L-Threonine <=> 2-Oxobutanoate + Ammonia (R00996, EC 4.3.1.19). Catalysed by threonine dehydratase: ilvA (ACE94K_19130).

Modules complete in this genome:
  Valine/isoleucine biosynthesis, pyruvate => valine / 2-oxobutanoate => isoleucine (M00019)
  Isoleucine biosynthesis, pyruvate => 2-oxobutanoate (M00535)
  Isoleucine biosynthesis, threonine => 2-oxobutanoate => isoleucine (M00570)
  Leucine biosynthesis, 2-oxoisovalerate => 2-oxoisocaproate (M00432)
